Phytohormone action > ethylene > biosynthesis > regulatory substrate adaptor of CUL3-BTB E3 ubiquitin ligase (ETO)
Setaria viridis, MapMan bin assignment (PLAZA 5.0)

Identifier: 11.5.1.3
Parent bin: Phytohormone action > ethylene > biosynthesis

Genes assigned to this bin (3):
- LOC117843571 (ETO1-like protein 1)
- LOC117867025 (ETO1-like protein 1)
- LOC117840849 (ethylene-overproduction protein 1)
